Organism: Chara braunii
Source: MapMan bin assignment (PLAZA 5.0)

Genes assigned to this bin (1):
- CBR_g34312

MapMan bin: Nucleotide metabolism > purines > salvage pathway > adenine phosphoribosyltransferase
Identifier: 6.1.3.1
Parent bin: Nucleotide metabolism > purines > salvage pathway
